NAD(+) biosynthesis in Vallitalea guaymasensis

Class: Cofactor biosynthesis. Proteins placed by automatic annotation (unreviewed entries).

Sub-pathway: iminoaspartate from L-aspartate (oxidase route)
Step 1 of 1: L-aspartate oxidase (EC 1.4.3.16). Genes: HYG85_23560 (A0A8J8MF24)
  L-aspartate + O2 = iminosuccinate + H2O2 [RHEA:25876]

Sub-pathway: nicotinate D-ribonucleotide from nicotinate
Step 1 of 1: nicotinate phosphoribosyltransferase (EC 6.3.4.21). Genes: HYG85_08865 (A0A8J8M9T9)
  5-phospho-alpha-D-ribose 1-diphosphate + nicotinate + ATP + H2O = nicotinate beta-D-ribonucleotide + ADP + phosphate + diphosphate [RHEA:36163]

Sub-pathway: quinolinate from iminoaspartate
Step 1 of 1: quinolinate synthase (EC 2.5.1.72). Genes: nadA (HYG85_23565, A0A8J8SEC7)
  iminosuccinate + dihydroxyacetone phosphate = quinolinate + phosphate + 2 H2O + H(+) [RHEA:25888]

Sub-pathway: nicotinate D-ribonucleotide from quinolinate
Step 1 of 1: nicotinate-nucleotide diphosphorylase (carboxylating) (EC 2.4.2.19). Genes: nadC (HYG85_23555, A0A8J8MFN7)
  nicotinate beta-D-ribonucleotide + CO2 + diphosphate = quinolinate + 5-phospho-alpha-D-ribose 1-diphosphate + 2 H(+) [RHEA:12733]

Sub-pathway: deamido-NAD(+) from nicotinate D-ribonucleotide
Step 1 of 1: nicotinate-nucleotide adenylyltransferase (EC 2.7.7.18). Genes: nadD (HYG85_23015, A0A8J8SE95)
  nicotinate beta-D-ribonucleotide + ATP + H(+) = deamido-NAD(+) + diphosphate [RHEA:22860]

Sub-pathway: NAD(+) from deamido-NAD(+) (L-Gln route)
Step 1 of 1: NAD(+) synthase (glutamine-hydrolyzing) (EC 6.3.5.1). Genes: nadE (HYG85_19505, A0A8J8MDT9)
  deamido-NAD(+) + L-glutamine + ATP + H2O = L-glutamate + AMP + diphosphate + NAD(+) + H(+) [RHEA:24384]
